Hexose metabolism in Niabella soli DSM 19437

Class: Carbohydrate metabolism. Proteins placed by automatic annotation (unreviewed entries).

Member: aldose 1-epimerase (EC 5.1.3.3). Genes: NIASO_04775 (W0EV79), NIASO_06475 (W0EZA9)
  alpha-D-glucose = beta-D-glucose [RHEA:10264]
